Pathway: Nonribosomal peptide structures - Phyllobacterium sp. 628
KEGG pathway phyl01054
Organism: Phyllobacterium sp. 628 (Prokaryotes > Bacteria > Alphaproteobacteria > Phyllobacterium)
Genes are placed on KEGG's reference pathway by orthology. The organism may not use every step.
Class: Metabolism > Metabolism of terpenoids and polyketides

[Genes]
- HB779_19045: aspartate/glutamate racemase family protein [K01779; EC 5.1.1.13]

[Compounds on the reference map, across all species]
L-Serine; Viomycin; Bleomycin B2; Microcystin LR; Gramicidin S; Pristinamycin IA; Mycosubtilin; Tyrocidine; Fengycin; Surfactin; Lichenysin D; Iturin A; Bacillomycin D; Syringomycin; Bacitracin A; Aminomalonyl-[acp]; Colibactin
